Organism: Candidatus Rhodobacter oscarellae. Proteins placed by automatic annotation (unreviewed entries).

Sub-pathway: N(2)-acetyl-L-ornithine from L-glutamate
Step 1 of 4: amino-acid N-acetyltransferase (EC 2.3.1.1); glutamate N-acetyltransferase (EC 2.3.1.35). Genes: argJ (AIOL_003950, A0A0J9EBA2)
  L-glutamate + acetyl-CoA = N-acetyl-L-glutamate + CoA + H(+) [RHEA:24292]
  N(2)-acetyl-L-ornithine + L-glutamate = N-acetyl-L-glutamate + L-ornithine [RHEA:15349]
Step 2 of 4: acetylglutamate kinase (EC 2.7.2.8). Genes: argB (AIOL_003180, A0A0J9E965)
  N-acetyl-L-glutamate + ATP = N-acetyl-L-glutamyl 5-phosphate + ADP [RHEA:14629]
Step 3 of 4: N-acetyl-gamma-glutamyl-phosphate reductase (EC 1.2.1.38). Genes: argC (AIOL_001579, A0A0J9E1N9)
  N-acetyl-L-glutamate 5-semialdehyde + phosphate + NADP(+) = N-acetyl-L-glutamyl 5-phosphate + NADPH + H(+) [RHEA:21588]
Step 4 of 4: acetylornithine transaminase (EC 2.6.1.11). Genes: argD (AIOL_003267, A0A0J9E696)
  N(2)-acetyl-L-ornithine + 2-oxoglutarate = N-acetyl-L-glutamate 5-semialdehyde + L-glutamate [RHEA:18049]

Sub-pathway: carbamoyl phosphate from bicarbonate
Step 1 of 1: carbamoyl-phosphate synthase (glutamine-hydrolyzing) (EC 6.3.5.5). Genes: carA (AIOL_001735, A0A0J9E4M9)
  hydrogencarbonate + L-glutamine + 2 ATP + H2O = carbamoyl phosphate + L-glutamate + 2 ADP + phosphate + 2 H(+) [RHEA:18633]
  L-glutamine + H2O = L-glutamate + NH4(+) [RHEA:15889]
Step 1 of 1: carbamoyl-phosphate synthase (glutamine-hydrolyzing) (EC 6.3.5.5); carbamoyl-phosphate synthase (ammonia) (EC 6.3.4.16). Genes: carB (AIOL_004558, A0A0J9EAB9)
  hydrogencarbonate + L-glutamine + 2 ATP + H2O = carbamoyl phosphate + L-glutamate + 2 ADP + phosphate + 2 H(+) [RHEA:18633]
  hydrogencarbonate + NH4(+) + 2 ATP = carbamoyl phosphate + 2 ADP + phosphate + 2 H(+) [RHEA:18029]

Sub-pathway: L-arginine from L-ornithine and carbamoyl phosphate
Step 2 of 3: argininosuccinate synthase (EC 6.3.4.5). Genes: argG (AIOL_003867, A0A0J9E825)
  L-citrulline + L-aspartate + ATP = 2-(N(omega)-L-arginino)succinate + AMP + diphosphate + H(+) [RHEA:10932]
Step 3 of 3: argininosuccinate lyase (EC 4.3.2.1). Genes: argH (AIOL_004364, A0A0J9E9B1), argH (AIOL_000050, A0A0J9EB86)
  2-(N(omega)-L-arginino)succinate = fumarate + L-arginine [RHEA:24020]

Pathway: L-arginine biosynthesis (amino-acid biosynthesis) in Candidatus Rhodobacter oscarellae.
